Coenzyme A biosynthesis in Luteibacter anthropi

Class: Cofactor biosynthesis. Proteins placed by automatic annotation (unreviewed entries).

Sub-pathway: CoA from (R)-pantothenate
Step 1 of 5: pantothenate kinase (EC 2.7.1.33). Genes: coaX (HBF25_19275, A0A7X5UDK5)
  (R)-pantothenate + ATP = (R)-4'-phosphopantothenate + ADP + H(+) [RHEA:16373]
Step 3 of 5: phosphopantothenoylcysteine decarboxylase (EC 4.1.1.36); phosphopantothenate--cysteine ligase (CTP) (EC 6.3.2.5). Genes: coaBC (HBF25_00060, A0A7X5U6H8)
  N-[(R)-4-phosphopantothenoyl]-L-cysteine + H(+) = (R)-4'-phosphopantetheine + CO2 [RHEA:16793]
  (R)-4'-phosphopantothenate + L-cysteine + CTP = N-[(R)-4-phosphopantothenoyl]-L-cysteine + CMP + diphosphate + H(+) [RHEA:19397]
Step 4 of 5: pantetheine-phosphate adenylyltransferase (EC 2.7.7.3). Genes: coaD (HBF25_10015, A0A7X5UA78)
  (R)-4'-phosphopantetheine + ATP + H(+) = 3'-dephospho-CoA + diphosphate [RHEA:19801]
Step 5 of 5: dephospho-CoA kinase (EC 2.7.1.24). Genes: coaE (HBF25_21465, A0A7X5ZKS4)
  3'-dephospho-CoA + ATP = ADP + CoA + H(+) [RHEA:18245]
